# Cytoskeleton in muscle cells - Candida orthopsilosis
KEGG pathway cot04820
Organism: Candida orthopsilosis (Eukaryotes > Fungi > Ascomycetes > Pichiomycetes)
Projected from a reference pathway through KEGG orthologs, so not all of it need apply to this organism.
Class: Cellular Processes > Cell motility

Genes:
  CORT_0E05830: Myo1 protein [K10352]
  CORT_0A03210: F-actin capping protein subunit alpha [K10364]
  CORT_0E00550: F-actin-capping protein subunit beta [K10365]
  CORT_0A06360: hypothetical protein [K01689; EC 4.2.1.11]
  CORT_0A06570: Eno1 enolase [K01689; EC 4.2.1.11]
  CORT_0A11210: AMP deaminase [K01490; EC 3.5.4.6]
